A KEGG organism pathway
Organism: Pandoraea sp. NE5 (Prokaryotes > Bacteria > Betaproteobacteria > Pandoraea)
Projected from a reference pathway through KEGG orthologs, so not all of it need apply to this organism.

## Reactions
- L-Asparaginyl-tRNA(Asn) => L-Aspartyl-tRNA(Asn). L-Asparaginyl-tRNA(Asn) + L-Glutamate + Orthophosphate + ADP <=> L-Aspartyl-tRNA(Asn) + L-Glutamine + ATP + H2O (R04212, EC 6.3.5.6). Catalysed by aspartyl-tRNA(Asn)/glutamyl-tRNA(Gln) amidotransferase subunit A: PanNE5_28430, PanNE5_31370; aspartyl-tRNA(Asn)/glutamyl-tRNA(Gln) amidotransferase subunit B: gatB (PanNE5_11890); aspartyl-tRNA(Asn)/glutamyl-tRNA(Gln) amidotransferase subunit C: gatC (PanNE5_11920).
- Glutaminyl-tRNA => L-Glutamyl-tRNA(Gln). Glutaminyl-tRNA + L-Glutamate + Orthophosphate + ADP <=> L-Glutamyl-tRNA(Gln) + L-Glutamine + ATP + H2O (R03905, EC 6.3.5.7). Catalysed by aspartyl-tRNA(Asn)/glutamyl-tRNA(Gln) amidotransferase subunit A: PanNE5_28430, PanNE5_31370; aspartyl-tRNA(Asn)/glutamyl-tRNA(Gln) amidotransferase subunit B: gatB; aspartyl-tRNA(Asn)/glutamyl-tRNA(Gln) amidotransferase subunit C: gatC.
- L-Glutamate => L-Glutamyl-tRNA(Glu). tRNA(Glu) + L-Glutamate + ATP <=> L-Glutamyl-tRNA(Glu) + Diphosphate + AMP (R05578, EC 6.1.1.17). Catalysed by glutamyl-tRNA synthetase: gltX (PanNE5_41610).

## Other genes on the map
- PanNE5_t00040: tRNA-Ala [K14218]
- PanNE5_t00120: tRNA-Ala [K14218]
- PanNE5_t00140: tRNA-Ala [K14218]
- PanNE5_t00200: tRNA-Ala [K14218]
- PanNE5_t00230: tRNA-Ala [K14218]
- PanNE5_t00350: tRNA-Ala [K14218]
- PanNE5_t00390: tRNA-Ala [K14218]
- PanNE5_t00470: tRNA-Ala [K14218]
- PanNE5_t00110: tRNA-Arg [K14219]
- PanNE5_t00320: tRNA-Arg [K14219]
- PanNE5_t00370: tRNA-Arg [K14219]
- PanNE5_t00380: tRNA-Arg [K14219]
- PanNE5_t00440: tRNA-Arg [K14219]
- PanNE5_t00270: tRNA-Asn [K14220]
- PanNE5_t00280: tRNA-Asn [K14220]
- PanNE5_t00490: tRNA-Asp [K14221]
- PanNE5_t00500: tRNA-Asp [K14221]
- PanNE5_t00550: tRNA-Asp [K14221]
- PanNE5_t00310: tRNA-Cys [K14222]
- PanNE5_t00070: tRNA-Gln [K14223]
- PanNE5_t00210: tRNA-Glu [K14224]
- PanNE5_t00400: tRNA-Glu [K14224]
- PanNE5_t00480: tRNA-Glu [K14224]
- PanNE5_t00160: tRNA-Gly [K14225]
- PanNE5_t00260: tRNA-Gly [K14225]
- PanNE5_t00290: tRNA-Gly [K14225]
- PanNE5_t00300: tRNA-Gly [K14225]
- PanNE5_t00610: tRNA-His [K14226]
- PanNE5_t00050: tRNA-Ile [K14227]
- PanNE5_t00130: tRNA-Ile [K14227]
- PanNE5_t00220: tRNA-Ile [K14227]
- PanNE5_t00340: tRNA-Ile [K14227]
- PanNE5_t00020: tRNA-Leu [K14228]
- PanNE5_t00100: tRNA-Leu [K14228]
- PanNE5_t00530: tRNA-Leu [K14228]
- PanNE5_t00560: tRNA-Leu [K14228]
- PanNE5_t00570: tRNA-Leu [K14228]
- PanNE5_t00640: tRNA-Leu [K14228]
- PanNE5_t00580: tRNA-Lys [K14229]
- PanNE5_t00590: tRNA-Lys [K14229]
- PanNE5_t00600: tRNA-Lys [K14229]
- PanNE5_t00650: tRNA-Lys [K14229]
- PanNE5_t00250: tRNA-Met [K14230]
- PanNE5_t00330: tRNA-Met [K14230]
- PanNE5_t00450: tRNA-Met [K14230]
- PanNE5_t00620: tRNA-Met [K14230]
- PanNE5_t00090: tRNA-Phe [K14231]
- PanNE5_t00240: tRNA-Pro [K14232]
- PanNE5_t00430: tRNA-Pro [K14232]
- PanNE5_t00520: tRNA-Pro [K14232]
- PanNE5_t00010: tRNA-Ser [K14233]
- PanNE5_t00060: tRNA-Ser [K14233]
- PanNE5_t00460: tRNA-Ser [K14233]
- PanNE5_t00630: tRNA-Ser [K14233]
- PanNE5_t00170: tRNA-Thr [K14234]
- PanNE5_t00190: tRNA-Thr [K14234]
- PanNE5_t00410: tRNA-Thr [K14234]
- PanNE5_t00180: tRNA-Trp [K14235]
- PanNE5_t00150: tRNA-Tyr [K14236]
- PanNE5_t00080: tRNA-Val [K14237]
- PanNE5_t00420: tRNA-Val [K14237]
- PanNE5_t00510: tRNA-Val [K14237]
- PanNE5_t00540: tRNA-Val [K14237]
- PanNE5_t00660: tRNA-Sec [K14238]
- gatA (PanNE5_11910): (GenBank) glutamyl-tRNA(Gln) amidotransferase subunit

Name of this pathway: Aminoacyl-tRNA biosynthesis - Pandoraea sp. NE5
KEGG pathway pann00970
Class: Genetic Information Processing > Translation
